beta-Alanine metabolism - Palaeococcus pacificus
KEGG pathway ppac00410
Organism: Palaeococcus pacificus (Prokaryotes > Archaea > Methanobacteriota > Palaeococcus)
The steps and any description are KEGG's general ones. This genome's genes are matched to them by orthology.
Class: Metabolism > Metabolism of other amino acids

## Reactions
- beta-Alanine <=> 3-Oxopropanoate. beta-Alanine + 2-Oxoglutarate <=> 3-Oxopropanoate + L-Glutamate (R00908, EC 2.6.1.19). Catalysed by 4-aminobutyrate aminotransferase: PAP_04390, PAP_04910, PAP_09565.
- beta-Alanine => D-4'-Phosphopantothenate. ATP + (R)-4-Phosphopantoate + beta-Alanine <=> AMP + Diphosphate + D-4'-Phosphopantothenate (R09379, EC 6.3.2.36). Catalysed by 4-phosphopantoate---beta-alanine ligase: PAP_09620.
- L-Aspartate => beta-Alanine. L-Aspartate <=> beta-Alanine + CO2 (R00489, EC 4.1.1.11). Catalysed by tyrosine decarboxylase / aspartate 1-decarboxylase: PAP_09195.
